L-homocysteine biosynthesis in Streptomyces auratus AGR0001

Class: Amino-acid biosynthesis. Proteins placed by automatic annotation (unreviewed entries).

Sub-pathway: L-homocysteine from S-adenosyl-L-homocysteine
Step 1 of 1: adenosylhomocysteinase (EC 3.13.2.1). Genes: ahcY (SU9_012905, J2JZF0)
  S-adenosyl-L-homocysteine + H2O = L-homocysteine + adenosine [RHEA:21708]
